A KEGG organism pathway
Organism: Leuconostoc gasicomitatum (Prokaryotes > Bacteria > Bacilli > Leuconostoc)
Genes are placed on KEGG's reference pathway by orthology. The organism may not use every step.

## Reactions
* Acetoacetyl-CoA + Acetyl-CoA => (S)-3-Hydroxy-3-methylglutaryl-CoA. (S)-3-Hydroxy-3-methylglutaryl-CoA + CoA <=> Acetyl-CoA + H2O + Acetoacetyl-CoA (R01978, EC 2.3.3.10). Catalysed by hydroxymethylglutaryl-CoA synthase: mvaS (LEGAS_0897).
* Succinate semialdehyde => Succinate. Succinate semialdehyde + NAD+ + H2O <=> Succinate + NADH + H+ (R00713, EC 1.2.1.16). Catalysed by succinate-semialdehyde dehydrogenase / glutarate-semialdehyde dehydrogenase: gabD (LEGAS_0597).
* Succinate semialdehyde => Succinate. Succinate semialdehyde + NADP+ + H2O <=> Succinate + NADPH + H+ (R00714, EC 1.2.1.16, 1.2.1.79). Catalysed by succinate-semialdehyde dehydrogenase / glutarate-semialdehyde dehydrogenase: gabD.
* Pyruvate => (S)-2-Acetolactate. (S)-2-Acetolactate + CO2 <=> 2 Pyruvate (R00226, EC 2.2.1.6). Catalysed by acetolactate synthase I/II/III large subunit: alsS (LEGAS_0526).
* (S)-2-Acetolactate => (R)-Acetoin. (S)-2-Acetolactate <=> (R)-Acetoin + CO2 (R02948, EC 4.1.1.5). Catalysed by acetolactate decarboxylase: alsD (LEGAS_1346).
* (R)-Acetoin <=> (R,R)-Butane-2,3-diol. (R,R)-Butane-2,3-diol + NAD+ <=> (R)-Acetoin + NADH + H+ (R02946, EC 1.1.1.4). Catalysed by (R,R)-butanediol dehydrogenase / meso-butanediol dehydrogenase / diacetyl reductase: bdhA (LEGAS_1018); meso-butanediol dehydrogenase / (S,S)-butanediol dehydrogenase / diacetyl reductase: butA1 (LEGAS_0209), butA2 (LEGAS_1299).
* Diacetyl => (R)-Acetoin. (R)-Acetoin + NAD+ <=> Diacetyl + NADH + H+ (R02855, EC 1.1.1.303). Catalysed by (R,R)-butanediol dehydrogenase / meso-butanediol dehydrogenase / diacetyl reductase: bdhA; meso-butanediol dehydrogenase / (S,S)-butanediol dehydrogenase / diacetyl reductase: butA1, butA2.
* Diacetyl => (S)-Acetoin. Diacetyl + NADH + H+ <=> (S)-Acetoin + NAD+ (R09078, EC 1.1.1.304). Catalysed by meso-butanediol dehydrogenase / (S,S)-butanediol dehydrogenase / diacetyl reductase: butA1, butA2.
* (S)-Acetoin <=> (S,S)-Butane-2,3-diol. (S,S)-Butane-2,3-diol + NAD+ <=> (S)-Acetoin + NADH + H+ (R03707, EC 1.1.1.76). Catalysed by meso-butanediol dehydrogenase / (S,S)-butanediol dehydrogenase / diacetyl reductase: butA1, butA2.
* Butanal => Butanoyl-CoA. Butanal + CoA + NAD+ <=> Butanoyl-CoA + NADH + H+ (R01172, EC 1.2.1.10). Catalysed by acetaldehyde dehydrogenase / alcohol dehydrogenase: adhE (LEGAS_0220).
* meso-2,3-Butanediol <=> (S)-Acetoin. meso-2,3-Butanediol + NAD+ <=> (S)-Acetoin + NADH + H+ (R10504, EC 1.1.1.-). Catalysed by (R,R)-butanediol dehydrogenase / meso-butanediol dehydrogenase / diacetyl reductase: bdhA.
* meso-2,3-Butanediol <=> (R)-Acetoin. meso-2,3-Butanediol + NAD+ <=> (R)-Acetoin + NADH + H+ (R10505, EC 1.1.1.-). Catalysed by meso-butanediol dehydrogenase / (S,S)-butanediol dehydrogenase / diacetyl reductase: butA1, butA2.

This pathway is Butanoate metabolism - Leuconostoc gasicomitatum.
KEGG pathway lgs00650
Class: Metabolism > Carbohydrate metabolism
